Organism: Paracoccus sigandri. Proteins placed by automatic annotation (unreviewed entries).

Member: glucuronate isomerase (EC 5.3.1.12). Genes: D3P05_04220 (A0A419AAG5)
  D-glucuronate = D-fructuronate [RHEA:13049]
Member: mannonate dehydratase (EC 4.2.1.8). Genes: uxuA (D3P05_04250, A0A419AAH5)
  D-mannonate = 2-dehydro-3-deoxy-D-gluconate + H2O [RHEA:20097]

Pathway: pentose and glucuronate interconversion (carbohydrate metabolism) in Paracoccus sigandri.
